MapMan bin: Protein modification > glycosylation > N-linked glycosylation > DPMS dolichol-phosphate-mannose synthase complex > membrane-anchor component DPMS3
Species: Triticum turgidum
Database: MapMan bin assignment (PLAZA 5.0)
Identifier: 18.1.1.2.3
Parent bin: Protein modification > glycosylation > N-linked glycosylation > DPMS dolichol-phosphate-mannose synthase complex

Genes assigned to this bin (4):
TRITD3Av1G029930, TRITD3Bv1G034820, TRITD5Av1G172010, TRITD5Bv1G163030
